Organism: Actinoplanes lutulentus. Proteins placed by automatic annotation (unreviewed entries).

Sub-pathway: pyridoxal 5'-phosphate from pyridoxine 5'-phosphate
Step 1 of 1: pyridoxal 5'-phosphate synthase (EC 1.4.3.5). Genes: pdxH (B0I29_114183, A0A327Z8K5)
  pyridoxine 5'-phosphate + O2 = pyridoxal 5'-phosphate + H2O2 [RHEA:15149]
  pyridoxamine 5'-phosphate + O2 + H2O = pyridoxal 5'-phosphate + H2O2 + NH4(+) [RHEA:15817]

Pathway: pyridoxal 5'-phosphate salvage (cofactor metabolism) in Actinoplanes lutulentus.
